Hexose metabolism in Chryseobacterium flavum

Class: Carbohydrate metabolism. Proteins placed by automatic annotation (unreviewed entries).

Member: aldose 1-epimerase (EC 5.1.3.3). Genes: DRF59_00570 (A0A3D9CUV1)
  alpha-D-glucose = beta-D-glucose [RHEA:10264]
